# DNA replication - Daphnia pulicaria
KEGG pathway dpz03030
Organism: Daphnia pulicaria (Eukaryotes > Animals > other Arthropods > Crustaceans)
Derived from the reference map by orthology, which does not show that the pathway is active here.
Class: Genetic Information Processing > Replication and repair

Genes:
* mtSSB (124350984): single-stranded DNA-binding protein, mitochondrial-like [K03111]
* 124311465: ribonuclease H1-like [K03469; EC 3.1.26.4]
* 124311470: ribonuclease H1-like [K03469; EC 3.1.26.4]
* 124344212: ribonuclease H1-like [K03469; EC 3.1.26.4]
* RpA-70 (124329381): replication protein A 70 kDa DNA-binding subunit-like [K07466]
* PCNA (124336559): proliferating cell nuclear antigen-like [K04802]
* Fen1 (124349797): flap endonuclease 1-like [K04799; EC 3.1.-.-]
* DNAlig1 (124329030): DNA ligase 1-like [K10747; EC 6.5.1.1, 6.5.1.6, 6.5.1.7]
* DNApol-alpha180 (124313963): DNA polymerase alpha catalytic subunit-like isoform X1 [K02320; EC 2.7.7.7]
* DNApol-alpha73 (124335880): DNA polymerase alpha subunit B-like [K02321]
* DNApol-alpha50 (124329131): DNA primase small subunit-like [K02684; EC 2.7.7.102]
* Prim2 (124344158): DNA primase large subunit-like [K02685]
* PolD1 (124325734): DNA polymerase delta catalytic subunit-like [K02327; EC 2.7.7.7]
* PolD2 (124342008): DNA polymerase delta subunit 2-like [K02328]
* 124350652: DNA polymerase delta subunit 3-like [K03504]
* DNApol-epsilon255 (124337569): DNA polymerase epsilon catalytic subunit A-like [K02324; EC 2.7.7.7]
* DNApol-epsilon58 (124344549): DNA polymerase epsilon subunit 2-like [K02325; EC 2.7.7.7]
* Chrac-14 (124348440): DNA polymerase epsilon subunit 3-like isoform X1 [K02326; EC 2.7.7.7]
* PolE4 (124343076): DNA polymerase epsilon subunit 4-like [K03506; EC 2.7.7.7]
* Mcm2 (124320891): DNA replication licensing factor mcm2-like [K02540; EC 5.6.2.3]
* Mcm3 (124314414): zygotic DNA replication licensing factor mcm3-like isoform X1 [K02541; EC 5.6.2.3]
* dpa (124338568): DNA replication licensing factor MCM4-like isoform X1 [K02212; EC 5.6.2.3]
* Mcm5 (124343616): DNA replication licensing factor mcm5-like [K02209; EC 5.6.2.3]
* Mcm6 (124340898): zygotic DNA replication licensing factor mcm6-B-like [K02542; EC 5.6.2.3]
* Mcm7 (124348385): DNA replication licensing factor mcm7-like [K02210; EC 5.6.2.3]
* 124328846: replication protein A 32 kDa subunit-like [K10739]
* 124349822: uncharacterized protein LOC124349822 [K10740]
* Gnf1 (124343589): replication factor C subunit 1-like [K10754]
* 124341816: replication factor C subunit 4-like [K10755]
* RfC4 (124329158): replication factor C subunit 2-like [K10755]
* RfC38 (124336043): replication factor C subunit 3-like [K10756]
* RfC3 (124338896): replication factor C subunit 5-like [K10756]
* 124314197: ribonuclease H2 subunit A-like [K10743; EC 3.1.26.4]
* 124343722: ribonuclease H2 subunit B-like [K10744]
* 124340570: ribonuclease H2 subunit C-like [K10745]
* 124328593: ribonuclease H2 subunit C-like [K10745]
